Organism: Streptomyces cellostaticus. Proteins placed by automatic annotation (unreviewed entries).

Member: glutamate--cysteine ligase (EC 6.3.2.2). Genes: egtA (AQI88_00660, A0A124HDV8)
  L-cysteine + L-glutamate + ATP = gamma-L-glutamyl-L-cysteine + ADP + phosphate + H(+) [RHEA:13285]
Member: L-histidine N(alpha)-methyltransferase (EC 2.1.1.44). Genes: egtD (AQI88_00675, A0A101NSW6)
  L-histidine + 3 S-adenosyl-L-methionine = hercynine + 3 S-adenosyl-L-homocysteine + 3 H(+) [RHEA:38471]
Member: gamma-glutamyl hercynylcysteine S-oxide synthase (EC 1.14.99.50). Genes: egtB (AQI88_00665, A0A124HDW1)
  gamma-L-glutamyl-L-cysteine + hercynine + O2 = gamma-L-glutamyl-hercynylcysteine S-oxide + H2O [RHEA:42672]
Member: gamma-glutamyl hercynylcysteine S-oxide hydrolase (EC 3.5.1.118). Genes: egtC (AQI88_00670, A0A124HDW2)
  gamma-L-glutamyl-hercynylcysteine S-oxide + H2O = S-(hercyn-2-yl)-L-cysteine S-oxide + L-glutamate [RHEA:42684]

Pathway: ergothioneine biosynthesis (amino-acid biosynthesis) in Streptomyces cellostaticus.
